Exchange and demand reactions in Collinsella phocaeensis Marseille P3245
Subsystem of EMBL GEMs Collinsella phocaeensis Marseille P3245, a genome-scale metabolic model of Collinsella phocaeensis Marseille P3245. It holds 114 reactions.

Boundary reactions, extracellular space, both ways: (S)-Propane-1,2-diol; D-Glucose; H2O; Meso-2,6-Diaminoheptanedioate; H+; 2-Phosphoglycolate; L-Leucine; 3 Hydroxyphenylacetic acid; 4-Aminobenzoate; Chloride; 5-Methylthio-D-ribose; L-Arabinose; Acetaldehyde; Acetate; Phosphate; Riboflavin; R Acetoin; Ammonium; Adenine; D-Alanyl-D-alanine; L-Asparagine; D-Alanine; L-Glutamine; Glycine; L-Serine; L-Threonine; L-Arginine; Allantoin; Cys-Gly; Maltose; N-Acetyl-D-glucosamine(anhydrous)N-Acetylmuramic acid; Fe3+; L-Lysine; Ornithine; Potassium; Butyrate (n-C4:0); Benzoate; Calcium; Cellulose (n=6 repeating units); Citrate; Magnesium; Mn2+; Co2+; Zinc; Succinate; Formate; CO2; Coenzyme A; Cu2+; O2; L-Glutamate; Diacetyl; 2-Dehydro-3-deoxy-D-gluconate; D-Lactate; Deoxyribose; D-Serine; Fe2+; Enterochelin; Fe-enterobactin; D-Fructose; L-Galactonate; Galactitol; D-Glucuronate; Beta-1,3/1,4-glucan (Barley, n=6, Glc beta1->3,4 Glc); Beta-1,3/1,4-glucan (Barley, n=4, Glc beta1->3,4 Glc); D-Glyceraldehyde; Glycerol; Guanine; Hydrogen sulfide; L-Histidine; Hypoxanthine; Isocitrate; L-Isoleucine; Laminaribiose; Maltohexaose; D-Mannose; Two linked disacharide pentapeptide murein units (uncrosslinked, middle of chain); Two disacharide linked murein units, pentapeptide crosslinked tetrapeptide (A2pm->D-ala) (middle of chain); Two disacharide linked murein units, pentapeptide corsslinked tripeptide (A2pm->A2pm) (middle of chain); Three linked disacharide pentapeptide murein units (uncrosslinked, middle of chain); Three disacharide linked murein units (pentapeptide crosslinked tetrapeptide (A2pm->D-ala) tetrapeptide corsslinked tetrapeptide (A2pm->D-ala)) (middle of chain); Two disacharide linked murein units, tetrapeptide corsslinked tetrapeptide (A2pm->D-ala) (middle of chain); Three disacharide linked murein units (tetrapeptide crosslinked tetrapeptide (A2pm->D-ala) & tetrapeptide corsslinked tetrapeptide (A2pm->D-ala)) (middle of chain); Two linked disacharide pentapeptide and tetrapeptide murein units (uncrosslinked, middle of chain); Two linked disacharide tetrapeptide murein units (uncrosslinked, middle of chain); Two linked disacharide tetrapeptide and tripeptide murein units (uncrosslinked, middle of chain); Two linked disacharide pentapeptide and tripeptide murein units (uncrosslinked, middle of chain); L-Methionine; D-Mannitol; Undecaprenyl-diphospho-N-acetylmuramoyl-(N-acetylglucosamine)-L-ala-D-glu-meso-2,6-diaminopimeloyl-D-ala-D-ala; Undecaprenyl diphosphate; Methanesulfonate; Nitrite; Uridine; Undecaprenyl diphosphate galactose-rhamnose-mannose-abequose-acetyl; (R)-Pantothenate; Putrescine; Sulfate; L-Tryptophan; L-Valine; Urea; D-Ribose; Salmochelin-S4-Fe-III; Salmochelin-S4; D-Sorbitol; Undecaprenyl phosphate; Uracil; Xylan (4 backbone units, 1 glcur side chain); Xylotriose; Xylobiose; L-Xylulose.

Boundary reactions, cytosol, leaves the system: P-Cresol; 5'-deoxyribose; Oxamate.